One subsystem of AGORA2 Lachnospiraceae nov ERR2221161, a genome-scale metabolic model of Lachnospiraceae nov ERR2221161, version 2.01: 11 reactions and 10 genes.
Reactions are grouped by the subsystem they have in other AGORA2 strains.

1. aspartate kinase, irreversible
   L-aspartate + ATP => 4-Phospho-L-aspartate + ADP  (cytoplasm)
   Genes: ERR2221161.contigs.RAST.CDS.1128

2. aspartate-semialdehyde dehydrogenase, EC 1.2.1.11
   L-Aspartate 4-semialdehyde + NADP+ + phosphate <=> 4-Phospho-L-aspartate + H+ + NADPH  (cytoplasm)
   Genes: ERR2221161.contigs.RAST.CDS.2315

3. homoserine dehydrogenase (NADH), EC 1.1.1.3
   L-homoserine + NAD+ <=> L-Aspartate 4-semialdehyde + H+ + NADH  (cytoplasm)
   Genes: ERR2221161.contigs.RAST.CDS.1127

4. homoserine dehydrogenase (NADPH), EC 1.1.1.3
   L-homoserine + NADP+ <=> L-Aspartate 4-semialdehyde + H+ + NADPH  (cytoplasm)
   Genes: ERR2221161.contigs.RAST.CDS.1127

5. homoserine kinase, EC 2.7.1.39
   ATP + L-homoserine => ADP + H+ + O-phosphonato-L-homoserine(2-)  (cytoplasm)
   Genes: ERR2221161.contigs.RAST.CDS.438

6. Threonine Synthase, EC 4.2.3.1
   H2O + O-phosphonato-L-homoserine(2-) => phosphate + L-threonine  (cytoplasm)
   Genes: ERR2221161.contigs.RAST.CDS.2588

7. L-Threonine Deaminase, EC 4.3.1.19
   L-threonine => 2-Oxobutanoate + Ammonium  (cytoplasm)
   Genes: ERR2221161.contigs.RAST.CDS.2468

8. 3-Phospho-D-glycerateNAD+ 2-oxidoreductase, EC 1.1.1.95
   3-Phospho-D-glycerate + NAD+ <=> 3-phosphonatooxypyruvate(3-) + H+ + NADH  (cytoplasm)
   Genes: ERR2221161.contigs.RAST.CDS.2297 or ERR2221161.contigs.RAST.CDS.1757

9. Phosphoserine Transaminase, EC 2.6.1.52
   3-phosphonatooxypyruvate(3-) + L-glutamate => 2-Oxoglutarate + O-Phospho-L-serine  (cytoplasm)
   Genes: ERR2221161.contigs.RAST.CDS.2296

10. Phosphoserine Phosphatase (L-Serine), EC 3.1.3.3
   H2O + O-Phospho-L-serine => phosphate + L-serine  (cytoplasm)
   Genes: ERR2221161.contigs.RAST.CDS.438

11. Glycine Hydroxymethyltransferase, Reversible, EC 2.1.2.1
   L-serine + 5,6,7,8-Tetrahydrofolate <=> Glycine + H2O + 5,10-Methylenetetrahydrofolate  (cytoplasm)
   Genes: ERR2221161.contigs.RAST.CDS.2285

Genes: ERR2221161.contigs.RAST.CDS.2315, ERR2221161.contigs.RAST.CDS.1128, ERR2221161.contigs.RAST.CDS.2285, ERR2221161.contigs.RAST.CDS.1127, ERR2221161.contigs.RAST.CDS.438, ERR2221161.contigs.RAST.CDS.2297, ERR2221161.contigs.RAST.CDS.1757, ERR2221161.contigs.RAST.CDS.2296, ERR2221161.contigs.RAST.CDS.2468, ERR2221161.contigs.RAST.CDS.2588

Subsystem: Glycine, serine, alanine, and threonine metabolism